Guanine degradation in Vannielia litorea

Class: Purine metabolism. Proteins placed by automatic annotation (unreviewed entries).

Sub-pathway: xanthine from guanine
Step 1 of 1: guanine deaminase (EC 3.5.4.3). Genes: SAMN05444002_0737 (A0A1N6EG68)
  guanine + H2O + H(+) = xanthine + NH4(+) [RHEA:14665]
